Pathway: Terpenoid backbone biosynthesis - Tremella mesenterica
KEGG pathway tms00900
Organism: Tremella mesenterica (Eukaryotes > Fungi > Basidiomycetes > Tremellomycetes)
Genes are placed on KEGG's reference pathway by orthology. The organism may not use every step.
Class: Metabolism > Metabolism of terpenoids and polyketides

C10-C20 isoprenoid biosynthesis, non-plant eukaryotes (module M00367, complete in this genome):
(1) Dimethylallyl diphosphate + Isopentenyl diphosphate => Geranyl diphosphate. Dimethylallyl diphosphate + Isopentenyl diphosphate <=> Diphosphate + Geranyl diphosphate (R01658, EC 2.5.1.1). Catalysed by farnesyl diphosphate synthase: TREMEDRAFT_69786; geranylgeranyl diphosphate synthase, type III: TREMEDRAFT_43883.
(2) Geranyl diphosphate + Isopentenyl diphosphate => trans,trans-Farnesyl diphosphate. Geranyl diphosphate + Isopentenyl diphosphate <=> Diphosphate + trans,trans-Farnesyl diphosphate (R02003, EC 2.5.1.10). Catalysed by farnesyl diphosphate synthase: TREMEDRAFT_69786; geranylgeranyl diphosphate synthase, type III: TREMEDRAFT_43883.
(3) trans,trans-Farnesyl diphosphate + Isopentenyl diphosphate => Geranylgeranyl diphosphate. trans,trans-Farnesyl diphosphate + Isopentenyl diphosphate <=> Diphosphate + Geranylgeranyl diphosphate (R02061, EC 2.5.1.29). Catalysed by geranylgeranyl diphosphate synthase, type III: TREMEDRAFT_43883.

C5 isoprenoid biosynthesis, mevalonate pathway (module M00095, partly present):
(1) Acetyl-CoA <=> Acetoacetyl-CoA. 2 Acetyl-CoA <=> CoA + Acetoacetyl-CoA (R00238, EC 2.3.1.9). Catalysed by acetyl-CoA C-acetyltransferase: TREMEDRAFT_56063.
(2) Acetoacetyl-CoA + Acetyl-CoA => (S)-3-Hydroxy-3-methylglutaryl-CoA. (S)-3-Hydroxy-3-methylglutaryl-CoA + CoA <=> Acetyl-CoA + H2O + Acetoacetyl-CoA (R01978, EC 2.3.3.10). Catalysed by hydroxymethylglutaryl-CoA synthase: TREMEDRAFT_41020.
(3) (S)-3-Hydroxy-3-methylglutaryl-CoA => (R)-Mevalonate. (R)-Mevalonate + CoA + 2 NADP+ <=> (S)-3-Hydroxy-3-methylglutaryl-CoA + 2 NADPH + 2 H+ (R02082, EC 1.1.1.34). Catalysed by hydroxymethylglutaryl-CoA reductase (NADPH): TREMEDRAFT_44404.
(4) (R)-Mevalonate => (R)-5-Phosphomevalonate. Reaction R02245. No gene is listed for this step.
(5) (R)-5-Phosphomevalonate => (R)-5-Diphosphomevalonate. ATP + (R)-5-Phosphomevalonate <=> ADP + (R)-5-Diphosphomevalonate (R03245, EC 2.7.4.2). Catalysed by phosphomevalonate kinase: TREMEDRAFT_43897.
(6) (R)-5-Diphosphomevalonate => Isopentenyl diphosphate. ATP + (R)-5-Diphosphomevalonate <=> ADP + Orthophosphate + Isopentenyl diphosphate + CO2 (R01121, EC 4.1.1.33). Catalysed by diphosphomevalonate decarboxylase: TREMEDRAFT_67459.
(7) Isopentenyl diphosphate <=> Dimethylallyl diphosphate (R01123, EC 5.3.3.2). Catalysed by isopentenyl-diphosphate Delta-isomerase: TREMEDRAFT_68186.

Further reactions:
- trans,trans-Farnesyl diphosphate => ditrans,polycis-Polyprenyl diphosphate. trans,trans-Farnesyl diphosphate + n Isopentenyl diphosphate <=> ditrans,polycis-Polyprenyl diphosphate + n Diphosphate (R05556, EC 2.5.1.87). Catalysed by ditrans,polycis-polyprenyl diphosphate synthase: TREMEDRAFT_24986.
- trans,trans-Farnesyl diphosphate => all-trans-Hexaprenyl diphosphate. trans,trans-Farnesyl diphosphate + 3 Isopentenyl diphosphate <=> all-trans-Hexaprenyl diphosphate + 3 Diphosphate (R09245, EC 2.5.1.83). Catalysed by hexaprenyl diphosphate synthase: TREMEDRAFT_15595.
- trans,trans-Farnesyl diphosphate => S-Farnesyl protein. trans,trans-Farnesyl diphosphate + Protein-cysteine <=> S-Farnesyl protein + Diphosphate (R09844, EC 2.5.1.58). Catalysed by protein farnesyltransferase subunit beta: TREMEDRAFT_74941; protein farnesyltransferase/geranylgeranyltransferase type-1 subunit alpha: TREMEDRAFT_57242.
- S-Farnesyl protein => Protein C-terminal S-farnesyl-L-cysteine. S-Farnesyl protein + H2O <=> Protein C-terminal S-farnesyl-L-cysteine + Peptide (R09845, EC 3.4.24.84). Catalysed by STE24 endopeptidase: TREMEDRAFT_39579; intramembrane prenyl-peptidase: TREMEDRAFT_15682.
- Protein C-terminal S-farnesyl-L-cysteine => Protein C-terminal S-farnesyl-L-cysteine methyl ester. S-Adenosyl-L-methionine + Protein C-terminal S-farnesyl-L-cysteine <=> S-Adenosyl-L-homocysteine + Protein C-terminal S-farnesyl-L-cysteine methyl ester (R04496, EC 2.1.1.100). Catalysed by protein-S-isoprenylcysteine O-methyltransferase: TREMEDRAFT_34839.
- Farnesylcysteine => 2-trans,6-trans-Farnesal. Farnesylcysteine + Oxygen + H2O <=> 2-trans,6-trans-Farnesal + L-Cysteine + Hydrogen peroxide (R09562, EC 1.8.3.5, 1.8.3.6). Catalysed by prenylcysteine oxidase / farnesylcysteine lyase: TREMEDRAFT_73026.
- Geranylgeranyl diphosphate => all-trans-Hexaprenyl diphosphate. Geranylgeranyl diphosphate + 2 Isopentenyl diphosphate <=> all-trans-Hexaprenyl diphosphate + 2 Diphosphate (R09246, EC 2.5.1.82). Catalysed by hexaprenyl diphosphate synthase: TREMEDRAFT_15595.

Modules complete in this genome:
- C10-C20 isoprenoid biosynthesis, non-plant eukaryotes (M00367)
